Exchange and demand reactions in unclassified Clostridiales 1 (metagenomic species pangenome msp_1082)
Subsystem of Gut microbiome atlas model msp_1082, a genome-scale metabolic model of unclassified Clostridiales 1 (metagenomic species pangenome msp_1082). It holds 131 reactions.

Boundary reactions, boundary, both ways: Cl-; Cu2+; Mg; Ca2+; H2O; H2; Fe2+; fe3; L-Alanine; L-Arginine; L-Asparagine; L-Aspartate; L-Cysteine; L-Glutamate; L-Glutamine; L-Histidine; L-Isoleucine; L-Leucine; L-Lysine; L-Methionine; L-Phenylalanine; L-Threonine; L-Tryptophan; L-Tyrosine; L-Valine; Glycine; L-Proline; Mn2+; Co2+; Folate; H+; Zn2+; L-Serine.

Boundary reactions, boundary, closed by default: Sulfate; NH3; Nitrite; O2; H2S; Amylotriose; BIOT; Cytidine; Cytosine; D-Alanine; Deoxyguanosine; Deoxyinosine; Deoxyuridine; Glycerol; GSH; Guanine; Homocysteine; L-Inositol; Ornithine; PPi; XAN; 5'-Deoxyadenosine; BET; Calomide; Cbl; Cys-Gly; Glycolaldehyde; Maltohexaose; Methanol; N-Acetyl-D-glucosamine; PM; Putrescine; Sorbitol; Spermidine; Thiamin; TRHL; Oxidized glutathione; Adenine; Nicotinamide; 4-Hydroxybenzoate; D-Glutamate; Siroheme; Menaquinone 7; 2-Demethylmenaquinone 8; Menaquinone 8; Ubiquinone-8; Neu5Ac; Nicotinamide ribonucleotide; 1,2-Diacyl-sn-glycerol dioctadecanoyl; L-Fucose; Arabinan; Amylose; Melitose; H2O2; NO; Sulfite.

Boundary reactions, boundary, leaves the system: Biomass; D-Lactate; Ethanol; Formate; Propionate; CO2; Acetate; Succinate; Acetaldehyde; Choline; Acetoacetate; Formaldehyde; Fumarate; indol; Isovaleric acid.

Boundary reactions, boundary, enters the system: Phosphate; D-Glucose; Adenosine; AMP; Deoxyadenosine; Deoxycytidine; D-Ribose; Heme; HYXN; Inosine; LACT; L-Arabinose; Maltose; Niacin; Pyridoxal; Riboflavin; Sucrose; Thymidine; Uracil; Uridine; PAN; D-Fructose; D-Mannose; L-Rhamnose; beta D-Galactose; Starch; Melibiose.